A KEGG organism pathway
Organism: Thamnophis sirtalis (common garter snake) (Eukaryotes > Animals > Reptiles > Squamata)
Derived from the reference map by orthology, which does not show that the pathway is active here.
Only part of this genome's gene assignments is listed here.

## Genes
  106547889: C-C chemokine receptor type 5-like [K04180]
  CXCR4 (106539054): C-X-C chemokine receptor type 4 isoform X1 [K04189]
  CD4 (106547473): T-cell surface glycoprotein CD4-like [K06454]
  106547258: hepatic lectin-like [K06563]

The pathway described above: Virion - Human immunodeficiency virus - Thamnophis sirtalis (common garter snake)
KEGG pathway tsr03260
Class: Genetic Information Processing > Information processing in viruses
